A KEGG organism pathway
Organism: Ursus americanus (American black bear) (Eukaryotes > Animals > Mammals > Carnivora)
Projected from a reference pathway through KEGG orthologs, so not all of it need apply to this organism.

Reaction sequence 1
1) [Protein]-L-serine => (Xyl)1 (Ser)1. UDP-D-xylose + [Protein]-L-serine <=> UDP + G00154 (R05925, EC 2.4.2.26). Catalysed by protein xylosyltransferase: XYLT2 (123776790), XYLT1 (123778593).
2) (Xyl)1 (Ser)1 => (Gal)1 (Xyl)1 (Ser)1. UDP-D-galactose + G00154 <=> UDP + G00155 (R05926, EC 2.4.1.133). Catalysed by xylosylprotein 4-beta-galactosyltransferase: B4GALT7 (123790464).
3) (Gal)1 (Xyl)1 (Ser)1 => (Gal)2 (Xyl)1 (Ser)1. UDP-D-galactose + G00155 <=> UDP + G00156 (R05927, EC 2.4.1.134). Catalysed by galactosylxylosylprotein 3-beta-galactosyltransferase: B3GALT6 (123796089).
4) (Gal)2 (Xyl)1 (Ser)1 => (Gal)2 (GlcA)1 (Xyl)1 (Ser)1. UDP-D-glucuronate + G00156 <=> UDP + G00157 (R05928, EC 2.4.1.135). Catalysed by galactosylgalactosylxylosylprotein 3-beta-glucuronosyltransferase 3: B3GAT3 (123789827).

Reaction sequence 2
1) (Gal)2 (GlcA)1 (Xyl)1 (Ser)1 => (Gal)2 (GlcA)1 (GlcNAc)1 (Xyl)1 (Ser)1. UDP-N-acetyl-D-glucosamine + G00157 <=> UDP + G00162 (R05930, EC 2.4.1.223). Catalysed by alpha-1,4-N-acetylglucosaminyltransferase EXTL2: EXTL2 (123795152); alpha-1,4-N-acetylglucosaminyltransferase EXTL3: EXTL3 (123777356).
2) (Gal)2 (GlcA)1 (GlcNAc)1 (Xyl)1 (Ser)1 => (Gal)2 (GlcA)2 (GlcNAc)1 (Xyl)1 (Ser)1. UDP-D-glucuronate + G00162 <=> UDP + G00163 (R05935, EC 2.4.1.225). Catalysed by glucuronyl/N-acetylglucosaminyl transferase EXT1: EXT1 (123797768); glucuronyl/N-acetylglucosaminyl transferase EXT2: EXT2 (123799595).
3) (Gal)2 (GlcA)2 (GlcNAc)1 (Xyl)1 (Ser)1 => (Gal)2 (GlcA)2 (GlcNAc)2 (Xyl)1 (Ser)1. UDP-N-acetyl-D-glucosamine + G00163 <=> UDP + G00164 (R05936, EC 2.4.1.224). Catalysed by alpha-1,4-N-acetylglucosaminyltransferase EXTL1: EXTL1 (123782477); alpha-1,4-N-acetylglucosaminyltransferase EXTL3: EXTL3.

Further reactions
- G00164 + UDP-D-glucuronate <=> G00165 + UDP (R10138, EC 2.4.1.225). Catalysed by glucuronyl/N-acetylglucosaminyl transferase EXT1: EXT1; glucuronyl/N-acetylglucosaminyl transferase EXT2: EXT2.
- G00165 + UDP-N-acetyl-D-glucosamine <=> G13062 + UDP (R10139, EC 2.4.1.224). Catalysed by glucuronyl/N-acetylglucosaminyl transferase EXT1: EXT1; glucuronyl/N-acetylglucosaminyl transferase EXT2: EXT2.

Other genes on the map
- HS3ST1 (123775826): heparan sulfate glucosamine 3-O-sulfotransferase 1 [K01024; EC 2.8.2.23]
- GLCE (123800773): D-glucuronyl C5-epimerase [K01793; EC 5.1.3.17]
- HS2ST1 (123795247): heparan sulfate 2-O-sulfotransferase HS2ST1 [K02513; EC 2.8.2.-]
- HS6ST1 (123779490): heparan sulfate 6-O-sulfotransferase HS6ST1 [K02514; EC 2.8.2.-]
- NDST1 (123803632): bifunctional heparan sulfate N-deacetylase/N-sulfotransferase 1 [K02576; EC 3.5.1.-, 2.8.2.8]
- NDST2 (123782878): bifunctional heparan sulfate N-deacetylase/N-sulfotransferase 2 isoform X1 [K02577; EC 3.5.1.-, 2.8.2.8]
- NDST3 (123793328): bifunctional heparan sulfate N-deacetylase/N-sulfotransferase 3 isoform X1 [K02578; EC 3.5.1.-, 2.8.2.8]
- NDST4 (123793120): bifunctional heparan sulfate N-deacetylase/N-sulfotransferase 4 [K02579; EC 3.5.1.-, 2.8.2.8]
- HS3ST2 (123778849): LOW QUALITY PROTEIN: heparan sulfate glucosamine 3-O-sulfotransferase 2 [K07808; EC 2.8.2.29]
- HS3ST3A1 (123779717): heparan sulfate glucosamine 3-O-sulfotransferase 3A1 [K07809; EC 2.8.2.30]
- HS3ST3B1 (123779753): heparan sulfate glucosamine 3-O-sulfotransferase 3B1 [K07809; EC 2.8.2.30]
- HS6ST2 (123787091): heparan sulfate 6-O-sulfotransferase HS6ST2 [K08102; EC 2.8.2.-]
- HS6ST3 (123800970): heparan sulfate 6-O-sulfotransferase HS6ST3 [K08103; EC 2.8.2.-]
- HS3ST5 (123792972): heparan sulfate glucosamine 3-O-sulfotransferase 5 [K08104; EC 2.8.2.23]

The pathway described above: Glycosaminoglycan biosynthesis - heparan sulfate / heparin - Ursus americanus (American black bear)
KEGG pathway uar00534
Class: Metabolism > Glycan biosynthesis and metabolism

Modules complete in this genome
- Glycosaminoglycan biosynthesis, linkage tetrasaccharide (M00057)
- Glycosaminoglycan biosynthesis, heparan sulfate backbone (M00059)
